Organism: Micromonospora halophytica. Proteins placed by automatic annotation (unreviewed entries).

Sub-pathway: CoA from (R)-pantothenate
Step 1 of 5: pantothenate kinase (EC 2.7.1.33). Genes: coaX (GA0070560_110142, A0A1C5IE53)
  (R)-pantothenate + ATP = (R)-4'-phosphopantothenate + ADP + H(+) [RHEA:16373]
Step 3 of 5: phosphopantothenoylcysteine decarboxylase (EC 4.1.1.36); phosphopantothenate--cysteine ligase (CTP) (EC 6.3.2.5). Genes: coaBC (GA0070560_12272, A0A1C5J614)
  N-[(R)-4-phosphopantothenoyl]-L-cysteine + H(+) = (R)-4'-phosphopantetheine + CO2 [RHEA:16793]
  (R)-4'-phosphopantothenate + L-cysteine + CTP = N-[(R)-4-phosphopantothenoyl]-L-cysteine + CMP + diphosphate + H(+) [RHEA:19397]
Step 4 of 5: pantetheine-phosphate adenylyltransferase (EC 2.7.7.3). Genes: coaD (GA0070560_105330, A0A1C5HSC5), coaD (GA0070560_111105, A0A1C5IGV1)
  (R)-4'-phosphopantetheine + ATP + H(+) = 3'-dephospho-CoA + diphosphate [RHEA:19801]
Step 5 of 5: dephospho-CoA kinase (EC 2.7.1.24). Genes: coaE (GA0070560_10263, A0A1C5GTE3)
  3'-dephospho-CoA + ATP = ADP + CoA + H(+) [RHEA:18245]

Pathway: coenzyme A biosynthesis (cofactor biosynthesis) in Micromonospora halophytica.
